Organism: Novosphingobium chloroacetimidivorans. Proteins placed by automatic annotation (unreviewed entries).

Sub-pathway: pyridoxine 5'-phosphate from D-erythrose 4-phosphate
Step 4 of 5: 4-hydroxythreonine-4-phosphate dehydrogenase (EC 1.1.1.262). Genes: pdxA (HNO88_003798, A0A7W7KCT4)
  4-(phosphooxy)-L-threonine + NAD(+) = 3-amino-2-oxopropyl phosphate + CO2 + NADH [RHEA:32275]
Step 5 of 5: pyridoxine 5'-phosphate synthase (EC 2.6.99.2). Genes: pdxJ (HNO88_000665, A0A7W7K883)
  3-amino-2-oxopropyl phosphate + 1-deoxy-D-xylulose 5-phosphate = pyridoxine 5'-phosphate + phosphate + 2 H2O + H(+) [RHEA:15265]

Pathway: pyridoxine 5'-phosphate biosynthesis (cofactor biosynthesis) in Novosphingobium chloroacetimidivorans.
